One subsystem of AGORA2 Lactobacillus acidipiscis ACA DC 1533, a genome-scale metabolic model of Lactobacillus acidipiscis ACA DC 1533, version 2.01: 7 reactions and 10 genes.
Reactions are grouped by the subsystem they have in other AGORA2 strains.

- ADP [cytoplasm] + 4 H+ [extracellular] + phosphate [cytoplasm] → ATP [cytoplasm] + H2O [cytoplasm] + 3 H+ [cytoplasm]. ATP synthase (four protons for one ATP) (EC 3.6.3.14), encoded by Lacidipiscis_RS06960 and unknown genes and Lacidipiscis_RS06950 and unknown genes and Lacidipiscis_RS06965 and Lacidipiscis_RS06945 and Lacidipiscis_RS06955.
- 2 H+ [cytoplasm] + 0.5 O2 [cytoplasm] + Ubiquinol-8 [cytoplasm] → H2O [cytoplasm] + 2 H+ [extracellular] + Ubiquinone-8 [cytoplasm]. cytochrome oxidase bd (ubiquinol-8: 2 protons) (EC 1.10.3.14), encoded by (Lacidipiscis_RS04950 and Lacidipiscis_RS04955) or unknown genes and Lacidipiscis_RS04945 and Lacidipiscis_RS04940 and unknown genes.
- Hydrogen [cytoplasm] + 2 H+ [cytoplasm] + Ubiquinone-8 [cytoplasm] → 2 H+ [extracellular] + Ubiquinol-8 [cytoplasm]. hydrogenase (ubiquinone-8: 2 protons) (EC 1.12.99.6), encoded by unknown genes and Lacidipiscis_RS04955 and unknown gene.
- H+ + NADH + Ubiquinone-8 → NAD+ + Ubiquinol-8 in the cytoplasm. NADH dehydrogenase (ubiquinone-8 ) (EC 1.6.5.3), encoded by Lacidipiscis_RS04925.
- 2-Demethylmenaquinone 8 + H+ + NADH → 2-Demethylmenaquinol 8 + NAD+ in the cytoplasm. NADH dehydrogenase (demethylmenaquinone-8 & 0 protons) (EC 1.6.5.3), encoded by Lacidipiscis_RS04925.
- 2 H+ [cytoplasm] + Menaquinol 8 [cytoplasm] + 0.5 O2 [cytoplasm] → H2O [cytoplasm] + 2 H+ [extracellular] + Menaquinone 8 [cytoplasm]. cytochrome oxidase bd (menaquinol-8: 2 protons) (EC 1.10.3.12), encoded by Lacidipiscis_RS04955 or Lacidipiscis_RS04950.
- H+ + Menaquinone 8 + NADH → Menaquinol 8 + NAD+ in the cytoplasm. NADH dehydrogenase (menaquinone-8 & 0 protons) (EC 1.6.5.3), encoded by Lacidipiscis_RS04925.

Subsystem: Respiration